A KEGG organism pathway
Organism: Micromonospora terminaliae (Prokaryotes > Bacteria > Actinomycetota > Micromonospora)
Derived from the reference map by orthology, which does not show that the pathway is active here.

Reactions:
  4-Hydroxyphenylglyoxylate => 4-Hydroxybenzaldehyde. 4-Hydroxyphenylglyoxylate <=> 4-Hydroxybenzaldehyde + CO2 (R02672, EC 4.1.1.7). Catalysed by benzoylformate decarboxylase: GCE86_30680.
  Hydroxylaminobenzene => 2-Aminophenol. 2-Aminophenol <=> Hydroxylaminobenzene (R05383, EC 5.4.4.1). Catalysed by (hydroxyamino)benzene mutase: GCE86_22225.
  alpha-Oxo-benzeneacetic acid => Benzaldehyde. alpha-Oxo-benzeneacetic acid <=> Benzaldehyde + CO2 (R01764, EC 4.1.1.7). Catalysed by benzoylformate decarboxylase: GCE86_30680.
  Phenol => 4-Hydroxybenzoate. 4-Hydroxybenzoate <=> Phenol + CO2 (R01238, EC 4.1.1.61). Catalysed by flavin prenyltransferase: GCE86_27195.
  Crotonoyl-CoA => (S)-3-Hydroxybutanoyl-CoA. (S)-3-Hydroxybutanoyl-CoA <=> Crotonoyl-CoA + H2O (R03026, EC 4.2.1.17). Catalysed by enoyl-CoA hydratase: GCE86_00405.
  Thiobenzamide => Thiobenzamide S-oxide. Thiobenzamide + Oxygen + NADPH + H+ <=> Thiobenzamide S-oxide + NADP+ + H2O (R07836, EC 1.14.13.-). Catalysed by monooxygenase: GCE86_11645.
  Thiobenzamide S-oxide => Thiobenzamide S,S-dioxide. Thiobenzamide S-oxide + NADPH + H+ + Oxygen <=> Thiobenzamide S,S-dioxide + NADP+ + H2O (R07837, EC 1.14.13.-). Catalysed by monooxygenase: GCE86_11645.
  Benzamide => Benzoate. Benzamide + H2O <=> Benzoate + Ammonia (R05590, EC 3.5.1.4). Catalysed by amidase: GCE86_18205, GCE86_19360, GCE86_30140.

The pathway described above: Aminobenzoate degradation - Micromonospora terminaliae
KEGG pathway mtem00627
Class: Metabolism > Xenobiotics biodegradation and metabolism
